CDP-diacylglycerol biosynthesis in Rhizobium sophorae

Class: Phospholipid metabolism. Proteins placed by automatic annotation (unreviewed entries).

Sub-pathway: CDP-diacylglycerol from sn-glycerol 3-phosphate
Step 3 of 3: phosphatidate cytidylyltransferase (EC 2.7.7.41). Genes: G9X64_05110 (A0A7Y3S2P4)
  a 1,2-diacyl-sn-glycero-3-phosphate + CTP + H(+) = a CDP-1,2-diacyl-sn-glycerol + diphosphate [RHEA:16229]
